Organism: Nitratireductor mangrovi. Proteins placed by automatic annotation (unreviewed entries).

Sub-pathway: L-glutamate 5-semialdehyde from L-glutamate
Step 1 of 2: glutamate 5-kinase (EC 2.7.2.11). Genes: proB (FQ775_05655, A0A5B8KWK0)
  L-glutamate + ATP = L-glutamyl 5-phosphate + ADP [RHEA:14877]
Step 2 of 2: glutamate-5-semialdehyde dehydrogenase (EC 1.2.1.41). Genes: proA (FQ775_05660, A0A5B8KWF2)
  L-glutamate 5-semialdehyde + phosphate + NADP(+) = L-glutamyl 5-phosphate + NADPH + H(+) [RHEA:19541]

Sub-pathway: L-proline from L-glutamate 5-semialdehyde
Step 1 of 1: pyrroline-5-carboxylate reductase (EC 1.5.1.2). Genes: proC (FQ775_15320, A0A5B8L1D5)
  L-proline + NADP(+) = (S)-1-pyrroline-5-carboxylate + NADPH + 2 H(+) [RHEA:14109]
  L-proline + NAD(+) = (S)-1-pyrroline-5-carboxylate + NADH + 2 H(+) [RHEA:14105]

Pathway: L-proline biosynthesis (amino-acid biosynthesis) in Nitratireductor mangrovi.
